Predicted complex ARAP1-CAPZA1-CAPZA2-CAPZB and others
Organism: Homo sapiens
Complex Portal accession: CPX-13177

Components:
- CAPZA2 (F-actin-capping protein subunit alpha-2, UniProt P47755)
- CAPZB (F-actin-capping protein subunit beta, UniProt P47756)
- CAPZA1 (F-actin-capping protein subunit alpha-1, UniProt P52907)
- WASHC5 (WASH complex subunit 5, UniProt Q12768)
- WASHC4 (WASH complex subunit 4, UniProt Q2M389)
- PLEKHO1 (Pleckstrin homology domain-containing family O member 1, UniProt Q53GL0)
- CARMIL1 (F-actin-uncapping protein LRRC16A, UniProt Q5VZK9)
- CARMIL2 (Capping protein, Arp2/3 and myosin-I linker protein 2, UniProt Q6F5E8)
- RCSD1 (CapZ-interacting protein, UniProt Q6JBY9)
- PARM1 (Prostate androgen-regulated mucin-like protein 1, UniProt Q6UWI2)
- CRACD (Capping protein-inhibiting regulator of actin dynamics, UniProt Q6ZU35)
- PLEKHO2 (Pleckstrin homology domain-containing family O member 2, UniProt Q8TD55)
- ARAP1 (Arf-GAP with Rho-GAP domain, ANK repeat and PH domain-containing protein 1, UniProt Q96P48)
- KIAA1671 (Uncharacterized protein KIAA1671, UniProt Q9BY89)
- CPVL (Probable serine carboxypeptidase CPVL, UniProt Q9H3G5)
- WASHC2C (WASH complex subunit 2C, UniProt Q9Y4E1)

hu.MAP: huMAP3_08077.1
Evidence: machine learning method evidence used in automatic assertion (ECO:0008004)